Organism: Corynebacterium doosanense CAU 212 = DSM 45436. Proteins placed by automatic annotation (unreviewed entries).

Sub-pathway: S-adenosyl-L-methionine from L-methionine
Step 1 of 1: methionine adenosyltransferase (EC 2.5.1.6). Genes: metK (CDOO_07705, A0A097IGC4)
  L-methionine + ATP + H2O = S-adenosyl-L-methionine + phosphate + diphosphate [RHEA:21080]

Pathway: S-adenosyl-L-methionine biosynthesis (amino-acid biosynthesis) in Corynebacterium doosanense CAU 212 = DSM 45436.
